C5-Branched dibasic acid metabolism - Phaenicophaeus curvirostris (chestnut-breasted malkoha)
KEGG pathway pcur00660
Organism: Phaenicophaeus curvirostris (chestnut-breasted malkoha) (Eukaryotes > Animals > Birds > other Neoaves)
Genes are placed on KEGG's reference pathway by orthology. The organism may not use every step.
Only part of this genome's gene assignments is listed here.
Class: Metabolism > Carbohydrate metabolism

[Reactions]
  cis-Aconitate => Itaconate. cis-Aconitate <=> Itaconate + CO2 (R02243, EC 4.1.1.6). Catalysed by aconitate decarboxylase: 138726294, ACOD1 (138733095).
  (3S)-Citramalyl-CoA <=> Pyruvate. (3S)-Citramalyl-CoA <=> Acetyl-CoA + Pyruvate (R00237, EC 4.1.3.25). Catalysed by (S)-citramalyl-CoA lyase: CLYBL (138732483).
